Coenzyme A biosynthesis in Scardovia wiggsiae F0424

Class: Cofactor biosynthesis. Proteins placed by automatic annotation (unreviewed entries).

Sub-pathway: CoA from (R)-pantothenate
Step 1 of 5: pantothenate kinase (EC 2.7.1.33). Genes: coaX (HMPREF9156_00365, J0X2H3)
  (R)-pantothenate + ATP = (R)-4'-phosphopantothenate + ADP + H(+) [RHEA:16373]
Step 4 of 5: pantetheine-phosphate adenylyltransferase (EC 2.7.7.3). Genes: coaD (HMPREF9156_00952, J0LKZ3)
  (R)-4'-phosphopantetheine + ATP + H(+) = 3'-dephospho-CoA + diphosphate [RHEA:19801]
Step 5 of 5: dephospho-CoA kinase (EC 2.7.1.24). Genes: coaE (HMPREF9156_00312, J0DGT7)
  3'-dephospho-CoA + ATP = ADP + CoA + H(+) [RHEA:18245]
